Pathway: O-Antigen repeat unit biosynthesis - Citrobacter werkmanii
KEGG pathway cwe00542
Organism: Citrobacter werkmanii (Prokaryotes > Bacteria > Enterobacteria > Citrobacter)
Genes are placed on KEGG's reference pathway by orthology. The organism may not use every step.
Class: Metabolism > Glycan biosynthesis and metabolism

Genes
* CO701_21820: undecaprenyl-phosphate alpha-N-acetylglucosaminyl 1-phosphate transferase [K02851; EC 2.7.8.33, 2.7.8.35]
